Organism: Aspergillus minisclerotigenes. Proteins placed by automatic annotation (unreviewed entries).

Member: thymidylate synthase (EC 2.1.1.45). Genes: BDV30DRAFT_231583 (A0A5N6IMK3)
  dUMP + (6R)-5,10-methylene-5,6,7,8-tetrahydrofolate = 7,8-dihydrofolate + dTMP [RHEA:12104]

Pathway: dTTP biosynthesis (pyrimidine metabolism) in Aspergillus minisclerotigenes.
